Organism: Chromobacterium violaceum ATCC 12472. Proteins placed by automatic annotation (unreviewed entries).

Sub-pathway: N(1)-(5-phospho-D-ribosyl)glycinamide from 5-phospho-alpha-D-ribose 1-diphosphate
Step 1 of 2: amidophosphoribosyltransferase (EC 2.4.2.14). Genes: purF (CV_2515, Q7NV31)
  5-phospho-beta-D-ribosylamine + L-glutamate + diphosphate = 5-phospho-alpha-D-ribose 1-diphosphate + L-glutamine + H2O [RHEA:14905]
Step 2 of 2: phosphoribosylamine--glycine ligase (EC 6.3.4.13). Genes: purD (CV_0547, Q7P0M0)
  5-phospho-beta-D-ribosylamine + glycine + ATP = N(1)-(5-phospho-beta-D-ribosyl)glycinamide + ADP + phosphate + H(+) [RHEA:17453]

Sub-pathway: N(2)-formyl-N(1)-(5-phospho-D-ribosyl)glycinamide from N(1)-(5-phospho-D-ribosyl)glycinamide (10-formyl THF route)
Step 1 of 1: phosphoribosylglycinamide formyltransferase 1 (EC 2.1.2.2). Genes: purN (CV_3616, Q7NS11)
  N(1)-(5-phospho-beta-D-ribosyl)glycinamide + (6R)-10-formyltetrahydrofolate = N(2)-formyl-N(1)-(5-phospho-beta-D-ribosyl)glycinamide + (6S)-5,6,7,8-tetrahydrofolate + H(+) [RHEA:15053]

Sub-pathway: 5-amino-1-(5-phospho-D-ribosyl)imidazole from N(2)-formyl-N(1)-(5-phospho-D-ribosyl)glycinamide
Step 1 of 2: phosphoribosylformylglycinamidine synthase (EC 6.3.5.3). Genes: purL (CV_2044, Q7NWE6)
  N(2)-formyl-N(1)-(5-phospho-beta-D-ribosyl)glycinamide + L-glutamine + ATP + H2O = 2-formamido-N(1)-(5-O-phospho-beta-D-ribosyl)acetamidine + L-glutamate + ADP + phosphate + H(+) [RHEA:17129]

Sub-pathway: 5-amino-1-(5-phospho-D-ribosyl)imidazole-4-carboxylate from 5-amino-1-(5-phospho-D-ribosyl)imidazole (N5-CAIR route)
Step 1 of 2: 5-(carboxyamino)imidazole ribonucleotide synthase (EC 6.3.4.18). Genes: purK (CV_0162, Q7P1Q1)
  5-amino-1-(5-phospho-beta-D-ribosyl)imidazole + hydrogencarbonate + ATP = 5-carboxyamino-1-(5-phospho-D-ribosyl)imidazole + ADP + phosphate + 2 H(+) [RHEA:19317]
Step 2 of 2: 5-(carboxyamino)imidazole ribonucleotide mutase (EC 5.4.99.18). Genes: purE (CV_0161, Q7P1Q2)
  5-carboxyamino-1-(5-phospho-D-ribosyl)imidazole + H(+) = 5-amino-1-(5-phospho-D-ribosyl)imidazole-4-carboxylate [RHEA:13193]

Sub-pathway: 5-amino-1-(5-phospho-D-ribosyl)imidazole-4-carboxamide from 5-amino-1-(5-phospho-D-ribosyl)imidazole-4-carboxylate
Step 2 of 2: adenylosuccinate lyase (EC 4.3.2.2). Genes: purB (CV_3834, Q7NRE8)
  N(6)-(1,2-dicarboxyethyl)-AMP = fumarate + AMP [RHEA:16853]
  (2S)-2-[5-amino-1-(5-phospho-beta-D-ribosyl)imidazole-4-carboxamido]succinate = 5-amino-1-(5-phospho-beta-D-ribosyl)imidazole-4-carboxamide + fumarate [RHEA:23920]

Sub-pathway: formate from 10-formyl-5,6,7,8-tetrahydrofolate
Step 1 of 1: formyltetrahydrofolate deformylase (EC 3.5.1.10). Genes: purU (CV_1926, Q7NWQ5)
  (6R)-10-formyltetrahydrofolate + H2O = (6S)-5,6,7,8-tetrahydrofolate + formate + H(+) [RHEA:19833]

Pathway: IMP biosynthesis via de novo pathway (purine metabolism) in Chromobacterium violaceum ATCC 12472.
